Entner-Doudoroff pathway in Geodermatophilus obscurus DSM 43160

Genome GCF_000025345.1 (Actinomycetota); 1 of 1 orthologous groups present.

- Eda, 2-keto-3-deoxy-6-phosphogluconate aldolase (COG0800; EC 4.1.2.14): GOBS_RS11915 (WP_012948541.1, 223 aa)
